One subsystem of EMBL GEMs Corynebacterium freiburgense DSM 45254, a genome-scale metabolic model of Corynebacterium freiburgense DSM 45254: 6 reactions and 6 genes.
The model file names no subsystems; reactions are grouped by the subsystem or pathway that their identifiers have in BiGG, VMH, KEGG or MetaCyc, so a group may be only a fragment of its pathway.

- H2O + Two linked disacharide pentapeptide and tripeptide murein units (uncrosslinked, middle of chain) -> D-Alanine + Two linked disacharide tetrapeptide and tripeptide murein units (uncrosslinked, middle of chain) in the periplasm. Murein D,D-carboxypeptidase (murein5p3p) (periplasm) (EC 3.4.16.4), encoded by WP_027013023.1.
- 2 Undecaprenyl-diphospho-N-acetylmuramoyl-(N-acetylglucosamine)-L-ala-D-glu-meso-2,6-diaminopimeloyl-D-ala-D-ala [cytosol] -> 2 H+ [cytosol] + 2 Undecaprenyl diphosphate [cytosol] + Two linked disacharide pentapeptide murein units (uncrosslinked, middle of chain) [periplasm]. Murein polymerizing transglycosylase, encoded by WP_027011552.1 or WP_027011661.1 or WP_084170685.1 or (WP_084170685.1 and WP_084170687.1).
- Two linked disacharide pentapeptide murein units (uncrosslinked, middle of chain) -> D-Alanine + Two disacharide linked murein units, pentapeptide crosslinked tetrapeptide (A2pm->D-ala) (middle of chain) in the periplasm. Murein crosslinking transpeptidase 1A:(A2pm->D-ala) (periplasm), encoded by WP_027011552.1 or WP_035111387.1 or WP_084170685.1.
- H2O + Two disacharide linked murein units, pentapeptide crosslinked tetrapeptide (A2pm->D-ala) (middle of chain) -> D-Alanine + Two disacharide linked murein units, tetrapeptide corsslinked tetrapeptide (A2pm->D-ala) (middle of chain) in the periplasm. Murein D,D-carboxypeptidase (murein5px4p) (periplasm) (EC 3.4.16.4), encoded by WP_027013023.1.
- Two linked disacharide pentapeptide murein units (uncrosslinked, middle of chain) -> D-Alanyl-D-alanine + Two disacharide linked murein units, pentapeptide corsslinked tripeptide (A2pm->A2pm) (middle of chain) in the periplasm. Murein crosslinking transpeptidase 1B:(A2pm->A2pm) (periplasm), encoded by WP_035111387.1 or WP_084170685.1.
- H2O + Two disacharide linked murein units, pentapeptide corsslinked tripeptide (A2pm->A2pm) (middle of chain) -> D-Alanyl-D-alanine + Two disacharide linked murein units, tripeptide crosslinked tripeptide (A2pm->A2pm) (middle of chain) in the periplasm. Murein L,D-carboxypeptidase (murein5px3p) (periplasm) (EC 3.4.17.13), no gene assigned.

Genes: WP_027011552.1, WP_035111387.1, WP_084170685.1, WP_027013023.1, WP_027011661.1, WP_084170687.1

Subsystem: Murein Biosynthesis